Organism: Bradyrhizobium frederickii. Proteins placed by automatic annotation (unreviewed entries).

Sub-pathway: (S)-dihydroorotate from bicarbonate
Step 1 of 3: carbamoyl-phosphate synthase (glutamine-hydrolyzing) (EC 6.3.5.5); glutaminase (EC 3.5.1.2). Genes: carA (E4K66_34745, A0A4Y9KQV4)
  hydrogencarbonate + L-glutamine + 2 ATP + H2O = carbamoyl phosphate + L-glutamate + 2 ADP + phosphate + 2 H(+) [RHEA:18633]
  L-glutamine + H2O = L-glutamate + NH4(+) [RHEA:15889]
Step 1 of 3: carbamoyl-phosphate synthase (glutamine-hydrolyzing) (EC 6.3.5.5); carbamoyl-phosphate synthase (ammonia) (EC 6.3.4.16). Genes: carB (E4K66_34770, A0A4Y9KVH9)
  hydrogencarbonate + L-glutamine + 2 ATP + H2O = carbamoyl phosphate + L-glutamate + 2 ADP + phosphate + 2 H(+) [RHEA:18633]
  hydrogencarbonate + NH4(+) + 2 ATP = carbamoyl phosphate + 2 ADP + phosphate + 2 H(+) [RHEA:18029]
Step 2 of 3: aspartate carbamoyltransferase (EC 2.1.3.2). Genes: pyrB (E4K66_14460, A0A4Y9P798)
  carbamoyl phosphate + L-aspartate = N-carbamoyl-L-aspartate + phosphate + H(+) [RHEA:20013]

Sub-pathway: orotate from (S)-dihydroorotate (quinone route)
Step 1 of 1: dihydroorotate dehydrogenase (quinone) (EC 1.3.5.2). Genes: pyrD (E4K66_10530, A0A4Y9P304)
  (S)-dihydroorotate + a quinone = orotate + a quinol [RHEA:30187]

Sub-pathway: UMP from orotate
Step 1 of 2: orotate phosphoribosyltransferase (EC 2.4.2.10). Genes: pyrE (E4K66_10440, A0A4Y9L9I1)
  orotidine 5'-phosphate + diphosphate = orotate + 5-phospho-alpha-D-ribose 1-diphosphate [RHEA:10380]
Step 2 of 2: orotidine-5'-phosphate decarboxylase (EC 4.1.1.23). Genes: pyrF (E4K66_20765, A0A4Y9L4D4)
  orotidine 5'-phosphate + H(+) = UMP + CO2 [RHEA:11596]

Pathway: UMP biosynthesis via de novo pathway (pyrimidine metabolism) in Bradyrhizobium frederickii.
